Pathway: Pantothenate and CoA biosynthesis - Thalassolituus hydrocarboniclasticus
KEGG pathway twan00770
Organism: Thalassolituus hydrocarboniclasticus (Prokaryotes > Bacteria > other Gammaproteobacteria > Thalassolituus)
The steps and any description are KEGG's general ones. This genome's genes are matched to them by orthology.
Only part of this genome's gene assignments is listed here.
Class: Metabolism > Metabolism of cofactors and vitamins

[Reactions]
3-Methyl-2-oxobutanoic acid => 2-Dehydropantoate. 5,10-Methylenetetrahydrofolate + 3-Methyl-2-oxobutanoic acid + H2O <=> Tetrahydrofolate + 2-Dehydropantoate (R01226, EC 2.1.2.11). Catalysed by 3-methyl-2-oxobutanoate hydroxymethyltransferase: panB (HUF19_03245).
D-4'-Phosphopantothenate => (R)-4'-Phosphopantothenoyl-L-cysteine. CTP + D-4'-Phosphopantothenate + L-Cysteine <=> CMP + Diphosphate + (R)-4'-Phosphopantothenoyl-L-cysteine (R04231, EC 6.3.2.5). Catalysed by phosphopantothenoylcysteine decarboxylase / phosphopantothenate---cysteine ligase: coaBC (HUF19_17515).
(R)-4'-Phosphopantothenoyl-L-cysteine => Pantetheine 4'-phosphate. (R)-4'-Phosphopantothenoyl-L-cysteine <=> Pantetheine 4'-phosphate + CO2 (R03269, EC 4.1.1.36). Catalysed by phosphopantothenoylcysteine decarboxylase / phosphopantothenate---cysteine ligase: coaBC.
Pantetheine 4'-phosphate <=> Dephospho-CoA. ATP + Pantetheine 4'-phosphate <=> Diphosphate + Dephospho-CoA (R03035, EC 2.7.7.3). Catalysed by pantetheine-phosphate adenylyltransferase: coaD (HUF19_17470).
Pantetheine 4'-phosphate <=> Dephospho-CoA. Dephospho-CoA + H2O <=> Pantetheine 4'-phosphate + AMP (R03036, EC 3.6.1.9). Catalysed by nucleoside triphosphate diphosphatase: mazG (HUF19_05405).
Pyruvate => (S)-2-Acetolactate. (S)-2-Acetolactate + CO2 <=> 2 Pyruvate (R00226, EC 2.2.1.6). Catalysed by acetolactate synthase I/II/III large subunit: HUF19_16260; acetolactate synthase I/III small subunit: ilvN (HUF19_04035).
(S)-2-Acetolactate => (R)-2,3-Dihydroxy-3-methylbutanoate. (R)-2,3-Dihydroxy-3-methylbutanoate + NADP+ <=> (S)-2-Acetolactate + NADPH + H+ (R04439, EC 1.1.1.86). Catalysed by ketol-acid reductoisomerase: ilvC (HUF19_02375).
(R)-2,3-Dihydroxy-3-methylbutanoate => 3-Methyl-2-oxobutanoic acid. (R)-2,3-Dihydroxy-3-methylbutanoate <=> 3-Methyl-2-oxobutanoic acid + H2O (R04441, EC 4.2.1.9). Catalysed by dihydroxy-acid dehydratase: ilvD (HUF19_01425).

[Modules complete in this genome]
Valine/isoleucine biosynthesis, pyruvate => valine / 2-oxobutanoate => isoleucine (M00019)
Pantothenate biosynthesis, valine/L-aspartate => pantothenate (M00119)
